MapMan bin: External stimuli response > pathogen > defense mechanisms > systemic acquired resistance (SAR)
Species: Physcomitrium patens
Database: MapMan bin assignment (PLAZA 5.0)
Identifier: 26.9.3.1
Parent bin: External stimuli response > pathogen > defense mechanisms
Child terms with annotated genes: External stimuli response > pathogen > defense mechanisms > systemic acquired resistance (SAR) > NPR1-interactive transcription factor (TGA) (4); External stimuli response > pathogen > defense mechanisms > systemic acquired resistance (SAR) > regulatory protein (SNI1) (1); External stimuli response > pathogen > defense mechanisms > systemic acquired resistance (SAR) > regulatory protein (CBP60/SARD) (6); External stimuli response > pathogen > defense mechanisms > systemic acquired resistance (SAR) > pipecolic acid metabolism (3)

External stimuli response > pathogen > defense mechanisms > systemic acquired resistance (SAR) > NPR1-interactive transcription factor (TGA) (4):
LOC112291481, LOC112292828, LOC112293095, LOC112284288

External stimuli response > pathogen > defense mechanisms > systemic acquired resistance (SAR) > regulatory protein (SNI1) (1):
LOC112290358

External stimuli response > pathogen > defense mechanisms > systemic acquired resistance (SAR) > regulatory protein (CBP60/SARD) (6):
LOC112294041, LOC112277555, LOC112286233, LOC112278128, LOC112287415, LOC112291291

External stimuli response > pathogen > defense mechanisms > systemic acquired resistance (SAR) > pipecolic acid metabolism (3):
- Pp3c1_3280
- LOC112287110 (putative sarcosine oxidase)
- Pp3s46_180
